Fatty Acid Degradation in Nocardia amikacinitolerans NBRC 108937
Subsystem of EMBL GEMs Nocardia amikacinitolerans NBRC 108937, a genome-scale metabolic model of Nocardia amikacinitolerans NBRC 108937. It holds 3 reactions and 11 genes.
The model file names no subsystems; reactions are grouped by the subsystem or pathway that their identifiers have in BiGG, VMH, KEGG or MetaCyc, so a group may be only a fragment of its pathway.

reaction | equation | compartment | EC | gene rule | PMID
ACOAD1: Acyl-CoA dehydrogenase (butanoyl-CoA) | Crotonoyl-CoA + H+ + NADH => Butanoyl-CoA + NAD+ | cytosol | 1.3.99.2 | WP_067784113.1 or WP_067787697.1 or WP_067788810.1 or WP_067788840.1 or WP_067791090.1 or WP_067792296.1 | -
ACOAD2: Acyl-CoA dehydrogenase (hexanoyl-CoA) | H+ + Trans-Hex-2-enoyl-CoA + NADH => Hexanoyl-CoA (n-C6:0CoA) + NAD+ | cytosol | 1.3.1.44 | WP_067787697.1 or WP_067788810.1 or WP_067792296.1 | -
FACOAL140: Fatty acid  CoA ligase  tetradecanoate | ATP + CoA + Tetradecanoate (n-C14:0) => AMP + Diphosphate + Tetradecanoyl-CoA (n-C14:0CoA) | cytosol | - | WP_067778209.1 or WP_067778467.1 or WP_067782160.1 or WP_067789073.1 or WP_067792572.1 | -

Genes: WP_067784113.1, WP_067787697.1, WP_067788810.1, WP_067788840.1, WP_067791090.1, WP_067792296.1, WP_067778209.1, WP_067778467.1, WP_067782160.1, WP_067789073.1, WP_067792572.1